Enzyme classification > EC_2 transferases > EC_2.4 glycosyltransferase
Malus domestica, MapMan bin assignment (PLAZA 5.0)

Identifier: 50.2.4
Parent bin: Enzyme classification > EC_2 transferases

Genes assigned to this bin (279):
MD00G1008700, MD00G1052900, MD00G1053000, MD00G1053100, MD00G1055100, MD00G1075200, MD00G1108400, MD00G1112100, MD00G1121300, MD00G1121500, MD00G1171800, MD00G1180100, MD01G1004000, MD01G1029200, MD01G1033000, MD01G1033200, MD01G1041000, MD01G1046800, MD01G1068500, MD01G1068800, MD01G1077200, MD01G1142600, MD01G1142700, MD01G1142800, MD01G1143000,
MD01G1143100, MD01G1143200, MD01G1143400, MD01G1143600, MD01G1143900, MD01G1144100, MD01G1148700, MD01G1210600, MD01G1210700, MD02G1057800, MD02G1083100, MD02G1083300, MD02G1083600, MD02G1083800, MD02G1084000, MD02G1153000, MD02G1153100, MD02G1153200, MD02G1153300, MD02G1153500, MD02G1153700, MD02G1179400, MD02G1192600, MD02G1248100, MD02G1248200,
MD02G1248300, MD02G1248500, MD03G1019100, MD03G1059700, MD03G1081900, MD03G1082100, MD03G1082200, MD03G1082400, MD03G1082500, MD03G1093100, MD03G1125900, MD03G1126200, MD03G1235400, MD03G1245400, MD03G1245700, MD04G1019300, MD04G1019400, MD04G1019500, MD04G1019600, MD04G1019700, MD04G1020100, MD04G1029200, MD04G1029700, MD04G1030200, MD04G1033400,
MD04G1033500, MD04G1033600, MD04G1140700, MD04G1140800, MD04G1140900, MD04G1141300, MD04G1141400, MD04G1149400, MD04G1149800, MD05G1085400, MD05G1085600, MD05G1085700, MD05G1091500, MD05G1106600, MD05G1173300, MD05G1173400, MD05G1173600, MD05G1246700, MD05G1251700, MD05G1307800, MD05G1307900, MD05G1308000, MD05G1317900, MD06G1014000, MD06G1027300,
MD06G1037500, MD06G1103300, MD06G1103400, MD06G1103500, MD06G1103600, MD06G1146400, MD06G1200500, MD07G1007500, MD07G1067600, MD07G1067700, MD07G1068000, MD07G1146800, MD07G1208300, MD07G1208400, MD07G1208800, MD07G1209000, MD07G1209200, MD07G1209400, MD07G1210300, MD07G1280800, MD07G1281000, MD08G1185000, MD08G1185400, MD08G1185500, MD08G1185600,
MD08G1185700, MD08G1200700, MD08G1218900, MD08G1219100, MD09G1064700, MD09G1064800, MD09G1064900, MD09G1065000, MD09G1065300, MD09G1065400, MD09G1102600, MD09G1135900, MD09G1136000, MD09G1136100, MD09G1136200, MD09G1136300, MD09G1137500, MD09G1140700, MD09G1141100, MD09G1141200, MD09G1141300, MD09G1141500, MD09G1141700, MD09G1141800, MD09G1142000,
MD09G1142300, MD09G1142500, MD09G1142800, MD09G1143400, MD09G1150100, MD09G1152400, MD09G1152500, MD09G1152600, MD09G1152700, MD09G1234800, MD09G1284800, MD10G1098500, MD10G1101200, MD10G1110800, MD10G1111000, MD10G1111100, MD10G1111200, MD10G1111300, MD10G1112700, MD10G1115800, MD10G1215400, MD10G1216100, MD10G1232500, MD10G1275100, MD10G1287000,
MD10G1287100, MD10G1315100, MD11G1019200, MD11G1021900, MD11G1022200, MD11G1061800, MD11G1061900, MD11G1062000, MD11G1062100, MD11G1062200, MD11G1062300, MD11G1062400, MD11G1062500, MD11G1062600, MD11G1062700, MD11G1062800, MD11G1076200, MD11G1076600, MD11G1076800, MD11G1090200, MD11G1090500, MD11G1245400, MD11G1245700, MD11G1246000, MD11G1256100,
MD11G1256300, MD12G1104200, MD12G1104300, MD12G1104800, MD12G1114000, MD12G1114100, MD12G1114200, MD12G1156200, MD12G1163900, MD12G1164200, MD13G1016500, MD13G1080500, MD13G1089600, MD13G1134600, MD13G1225900, MD13G1226000, MD13G1237300, MD13G1268000, MD13G1268400, MD13G1268900, MD14G1122500, MD14G1183700, MD15G1106200, MD15G1192200, MD15G1211400,
MD15G1267300, MD15G1303500, MD15G1305500, MD15G1310300, MD15G1357700, MD15G1370900, MD15G1371800, MD15G1407300, MD15G1407600, MD15G1410400, MD16G1014000, MD16G1016800, MD16G1054600, MD16G1086200, MD16G1086300, MD16G1089800, MD16G1091200, MD16G1145200, MD16G1231000, MD16G1231100, MD16G1267200, MD16G1267300, MD16G1278900, MD17G1035900, MD17G1036100,
MD17G1036200, MD17G1036600, MD17G1036700, MD17G1055500, MD17G1058100, MD17G1058200, MD17G1058300, MD17G1058400, MD17G1089900, MD17G1124400, MD17G1124800, MD17G1124900, MD17G1125000, MD17G1125400, MD17G1125700, MD17G1125800, MD17G1125900, MD17G1126300, MD17G1126400, MD17G1126700, MD17G1126800, MD17G1126900, MD17G1127800, MD17G1129500, MD17G1129700,
MD17G1139900, MD17G1140000, MD17G1140100, MD17G1145300
